# Cell cycle organisation > cell cycle control > regulation

Organism: Brachypodium distachyon
Source: MapMan bin assignment (PLAZA 5.0)

Cell cycle organisation > cell cycle control > regulation > MuvB/DREAM regulatory complexes (15):
LOC100840033 LOC100826444 LOC100839650 LOC100823596 LOC100843440 LOC100829559 LOC100834481 LOC100845699 LOC100821858 LOC100830591 LOC100829506 LOC100825460 LOC104581897 LOC100837384 LOC100842465

Cell cycle organisation > cell cycle control > regulation > key regulator (RBR) (2):
LOC100826156, LOC100844602

Cell cycle organisation > cell cycle control > regulation > transcription factor (DEL) (4):
- LOC100821685 (E2F transcription factor-like E2FE)
- LOC100829412 (E2F transcription factor-like E2FF)
- Bradi1g38577
- LOC100846434 (E2F transcription factor-like E2FE)

Cell cycle organisation > cell cycle control > regulation > regulatory kinase (WEE1) (1):
LOC100836463

Cell cycle organisation > cell cycle control > regulation > regulatory factor (FBL17) (2):
LOC100835299, LOC100834149

Cell cycle organisation > cell cycle control > regulation > regulatory helicase (RTEL) (1):
LOC100823673

Identifier: 13.1.2
Parent bin: Cell cycle organisation > cell cycle control
Child terms with annotated genes: Cell cycle organisation > cell cycle control > regulation > MuvB/DREAM regulatory complexes (15); Cell cycle organisation > cell cycle control > regulation > key regulator (RBR) (2); Cell cycle organisation > cell cycle control > regulation > transcription factor (DEL) (4); Cell cycle organisation > cell cycle control > regulation > regulatory kinase (WEE1) (1); Cell cycle organisation > cell cycle control > regulation > regulatory factor (FBL17) (2); Cell cycle organisation > cell cycle control > regulation > regulatory helicase (RTEL) (1)
